Organism: Piedraia hortae CBS 480.64. Proteins placed by automatic annotation (unreviewed entries).

Other members. Genes: K470DRAFT_266634 (A0A6A7BR21), K470DRAFT_281350 (A0A6A7C4A8)

Pathway: protein neddylation (protein modification) in Piedraia hortae CBS 480.64.
